Nitrate reduction (assimilation) in Streptomyces turgidiscabies Car8

Class: Nitrogen metabolism. Proteins placed by automatic annotation (unreviewed entries).

Member: assimilatory sulfite reductase (ferredoxin) (EC 1.8.7.1). Genes: nirB (STRTUCAR8_03749, L7ET96)
  hydrogen sulfide + 6 oxidized [2Fe-2S]-[ferredoxin] + 3 H2O = sulfite + 6 reduced [2Fe-2S]-[ferredoxin] + 7 H(+) [RHEA:23132]
